Riboflavin biosynthesis in Nostoc piscinale CENA21

Class: Cofactor biosynthesis. Proteins placed by automatic annotation (unreviewed entries).

Sub-pathway: 2-hydroxy-3-oxobutyl phosphate from D-ribulose 5-phosphate
Step 1 of 1: 3,4-dihydroxy-2-butanone-4-phosphate synthase (EC 4.1.99.12); GTP cyclohydrolase II (EC 3.5.4.25). Genes: ribBA (ACX27_07760, A0A0M4TZ16)
  D-ribulose 5-phosphate = (2S)-2-hydroxy-3-oxobutyl phosphate + formate + H(+) [RHEA:18457]
  GTP + 4 H2O = 2,5-diamino-6-hydroxy-4-(5-phosphoribosylamino)-pyrimidine + formate + 2 phosphate + 3 H(+) [RHEA:23704]

Sub-pathway: 5-amino-6-(D-ribitylamino)uracil from GTP
Step 2 of 4: diaminohydroxyphosphoribosylaminopyrimidine deaminase (EC 3.5.4.26); 5-amino-6-(5-phosphoribosylamino)uracil reductase (EC 1.1.1.193). Genes: ACX27_25865 (A0A0M4TXP2)
  2,5-diamino-6-hydroxy-4-(5-phosphoribosylamino)-pyrimidine + H2O + H(+) = 5-amino-6-(5-phospho-D-ribosylamino)uracil + NH4(+) [RHEA:21868]
  5-amino-6-(5-phospho-D-ribitylamino)uracil + NADP(+) = 5-amino-6-(5-phospho-D-ribosylamino)uracil + NADPH + H(+) [RHEA:17845]

Sub-pathway: riboflavin from 2-hydroxy-3-oxobutyl phosphate and 5-amino-6-(D-ribitylamino)uracil
Step 1 of 2: 6,7-dimethyl-8-ribityllumazine synthase (EC 2.5.1.78). Genes: ribH (ACX27_04905, A0A0M3V6Y7)
  (2S)-2-hydroxy-3-oxobutyl phosphate + 5-amino-6-(D-ribitylamino)uracil = 6,7-dimethyl-8-(1-D-ribityl)lumazine + phosphate + 2 H2O + H(+) [RHEA:26152]
